FMN biosynthesis in Azotobacter chroococcum NCIMB 8003

Class: Cofactor biosynthesis. Proteins placed by automatic annotation (unreviewed entries).

Sub-pathway: FMN from riboflavin (ATP route)
Step 1 of 1: riboflavin kinase (EC 2.7.1.26); FAD synthase (EC 2.7.7.2). Genes: ribF (Achr_9680, A0A0C4WMH3)
  riboflavin + ATP = FMN + ADP + H(+) [RHEA:14357]
  FMN + ATP + H(+) = FAD + diphosphate [RHEA:17237]
